Organism: Oryza sativa Japonica Group
Source: MapMan bin assignment (MapMan store resource 541)

Genes assigned to this bin (1):
- LOC4325451 (NPL4-like protein)

MapMan bin: Protein homeostasis > ubiquitin-proteasome system > membrane-associated protein degradation > CDC48-NPL4-UFD1 chaperone complex > component NPL4
Identifier: 19.2.4.1.3
Parent bin: Protein homeostasis > ubiquitin-proteasome system > membrane-associated protein degradation > CDC48-NPL4-UFD1 chaperone complex
